A KEGG organism pathway
Organism: Pyrofollis japonicus (Prokaryotes > Archaea > Thermoproteota > Pyrofollis)
Derived from the reference map by orthology, which does not show that the pathway is active here.

## Reaction sequence 1
(1) L-Aspartate => Iminoaspartate. L-Aspartate + NAD+ <=> Iminoaspartate + NADH + H+ (R07410, EC 1.4.1.21). Catalysed by aspartate dehydrogenase: PYJP_08320. Alternatively: L-Aspartate + NADP+ <=> Iminoaspartate + NADPH + H+ (R07407, EC 1.4.1.21). Catalysed by aspartate dehydrogenase: PYJP_08320.
(2) Iminoaspartate => Quinolinate. Quinolinate + 2 H2O + Orthophosphate <=> Iminoaspartate + Glycerone phosphate (R04292, EC 2.5.1.72). Catalysed by quinolinate synthase: nadA (PYJP_08300).
(3) Quinolinate => Nicotinate D-ribonucleotide. Nicotinate D-ribonucleotide + Diphosphate + CO2 <=> Quinolinate + 5-Phospho-alpha-D-ribose 1-diphosphate (R03348, EC 2.4.2.19). Catalysed by nicotinate-nucleotide pyrophosphorylase (carboxylating): nadC (PYJP_08310).
(4) Nicotinate D-ribonucleotide <=> Deamino-NAD+. ATP + Nicotinate D-ribonucleotide <=> Diphosphate + Deamino-NAD+ (R03005, EC 2.7.7.1). Catalysed by nicotinamide-nucleotide adenylyltransferase: PYJP_09460, PYJP_14100.
(5) Deamino-NAD+ => NAD+. ATP + Deamino-NAD+ + Ammonia <=> AMP + Diphosphate + NAD+ (R00189, EC 6.3.1.5). Catalysed by NAD+ synthase: PYJP_03500.

## Further reactions
  Maleic acid <=> Fumarate (R01087, EC 5.2.1.1). Catalysed by maleate isomerase: PYJP_12120.
  Nicotinate D-ribonucleotide <=> Nicotinate. Nicotinate D-ribonucleotide + Diphosphate + ADP + Orthophosphate <=> Nicotinate + 5-Phospho-alpha-D-ribose 1-diphosphate + ATP + H2O + H+ (R01724, EC 6.3.4.21). Catalysed by nicotinate phosphoribosyltransferase: PYJP_10490.
  Nicotinate D-ribonucleotide => Nicotinate D-ribonucleoside. Nicotinate D-ribonucleotide + H2O <=> Nicotinate D-ribonucleoside + Orthophosphate (R03346, EC 3.1.3.5). Catalysed by 5'/3'-nucleotidase: surE (PYJP_13550).
  Nicotinamide D-ribonucleotide <=> NAD+. ATP + Nicotinamide D-ribonucleotide <=> Diphosphate + NAD+ (R00137, EC 2.7.7.1). Catalysed by nicotinamide-nucleotide adenylyltransferase: PYJP_09460, PYJP_14100.
  NAD+ => NADP+. ATP + NAD+ <=> ADP + NADP+ (R00104, EC 2.7.1.23). Catalysed by NAD+ kinase: PYJP_13330.
  NAD+ => Nicotinamide. NAD+ + Histone N6-acetyl-L-lysine + H2O <=> Nicotinamide + Histone-L-lysine + O-Acetyl-ADP-ribose + H+ (R10633, EC 2.3.1.286). Catalysed by NAD-dependent protein deacetylase/lipoamidase: cobB (PYJP_14380).
  NAD+ => Nicotinamide. NAD+ + Protein N6-acetyl-L-lysine + H2O <=> Nicotinamide + Protein lysine + O-Acetyl-ADP-ribose + H+ (R10634, EC 2.3.1.286). Catalysed by NAD-dependent protein deacetylase/lipoamidase: cobB.
  Nicotinamide D-ribonucleotide => Nicotinamide-beta-riboside. Nicotinamide D-ribonucleotide + H2O <=> Nicotinamide-beta-riboside + Orthophosphate (R02323, EC 3.1.3.5). Catalysed by 5'/3'-nucleotidase: surE.

Name of this pathway: Nicotinate and nicotinamide metabolism - Pyrofollis japonicus
KEGG pathway pare00760
Class: Metabolism > Metabolism of cofactors and vitamins
